Secondary metabolism > terpenoids > methylerythritol phosphate (MEP) pathway > 2-C-methyl-D-erythritol 2,4-cyclodiphosphate synthase
Micromonas commoda, MapMan bin assignment (PLAZA 5.0)

Identifier: 9.1.2.6
Parent bin: Secondary metabolism > terpenoids > methylerythritol phosphate (MEP) pathway

Genes assigned to this bin (1):
- MCO02G159
